sucrose biosynthesis I (from photosynthesis)

Organism: Zea mays Oh7B
Source: MaizeGDB_E2P2_Oh7B E2P2 pathway table (computationally predicted pathway/genome database)

Identifier: SUCSYN-PWY
Synonyms: sucrose biosynthesis I (from Calvin cycle intermediates); sucrose biosynthesis I
Pathway class: Sucrose Biosynthesis
Sub-pathways: UDP-α-D-glucose biosynthesis I
Linked pathways: glycerone phosphate -> Calvin-Benson-Bassham cycle; 3-phospho-D-glycerate -> Calvin-Benson-Bassham cycle
Expected taxonomic range: Cyanobacteriota; Viridiplantae
Evidence in the reference record: experimental
References: PMID 21253566, 15012202

Summary (from the reference record of this pathway):
Triose phosphate, the product of photosynthetic carbon fixation, is transported from the chloroplast into the cytoplasm. In the cytoplasm, it is transformed to hexose phosphate by enzymes of the gluconeogenesis pathway. These hexoses are used in sucrose biosynthesis in the cytoplasm. Sucrose is thus the principal product of carbon fixation during photosynthesis. It is the form in which most fixed organic carbon is translocated from photosynthetic tissue to non-photosynthetic organs. Sucrose provides substrates for storage glycosides such as starch and fructans. Storage glycosides including sucrose are mobilized and utilized during seed germination and plant growth. The last step of sucrose biosynthesis involves the enzymatic reaction of either sucrose-6-phosphate phosphorylase, or sucrose synthase. The latter one was speculated not to be the case in vivo. Under most physiological conditions, sucrose synthase is usually assigned a role in sucrose cleavage rather than its synthesis.

Reaction steps:
1. 3-phospho-D-glycerate + ATP <=> 3-phospho-D-glyceroyl phosphate + ADP (EC 2.7.2.3; PHOSGLYPHOS-RXN)
   enzyme: phosphoglycerate kinase, encoded by Zm00038ab048820, Zm00038ab153240, Zm00038ab237600, Zm00038ab298370, Zm00038ab360760
2. H+ + 3-phospho-D-glyceroyl phosphate + NADH <=> D-glyceraldehyde 3-phosphate + phosphate + NAD+ (EC 1.2.1.12; GAPOXNPHOSPHN-RXN)
   enzyme: glyceraldehyde-3-phosphate dehydrogenase (phosphorylating), encoded by Zm00038ab082660, Zm00038ab176060, Zm00038ab186570, Zm00038ab210760, Zm00038ab237670, Zm00038ab251190, Zm00038ab260450, Zm00038ab266750, Zm00038ab381330, Zm00038ab434740, Zm00038ab434820, Zm00038ab434870
3. glycerone phosphate + D-glyceraldehyde 3-phosphate <=> β-D-fructofuranose 1,6-bisphosphate (EC 4.1.2.13; F16ALDOLASE-RXN)
   enzyme: fructose-bisphosphate aldolase, encoded by Zm00038ab010770, Zm00038ab012680, Zm00038ab027310, Zm00038ab041710, Zm00038ab043410, Zm00038ab128790, Zm00038ab146920, Zm00038ab150720, Zm00038ab161890, Zm00038ab174620, Zm00038ab204060, Zm00038ab342640, Zm00038ab373420, Zm00038ab383480, Zm00038ab403390
4. β-D-fructofuranose 1,6-bisphosphate + H2O => β-D-fructofuranose 6-phosphate + phosphate (EC 3.1.3.11; F16BDEPHOS-RXN; location: periplasm (sensu Gram-negative Bacteria), cytosol)
   enzyme: fructose-bisphosphatase, encoded by Zm00038ab012420, Zm00038ab149430, Zm00038ab356690, Zm00038ab406440
5. β-D-fructofuranose 6-phosphate <=> α-D-glucose 6-phosphate (EC 5.3.1.9; PGLUCISOM-RXN)
   enzyme: glucose-6-phosphate isomerase, encoded by Zm00038ab060970, Zm00038ab066550, Zm00038ab103260, Zm00038ab323110
[UDP-α-D-glucose biosynthesis I]
6. D-glucopyranose 6-phosphate <=> α-D-glucopyranose 1-phosphate (EC 5.4.2.2; PHOSPHOGLUCMUT-RXN)
   enzyme: phosphoglucomutase (alpha-D-glucose-1,6-bisphosphate-dependent), encoded by Zm00038ab056650, Zm00038ab163050, Zm00038ab220090, Zm00038ab246350, Zm00038ab272140, Zm00038ab272150, Zm00038ab281050, Zm00038ab313240, Zm00038ab316010, Zm00038ab374530, Zm00038ab446970
7. α-D-glucopyranose 1-phosphate + UTP + H+ <=> UDP-α-D-glucose + diphosphate (EC 2.7.7.64, 2.7.7.9; GLUC1PURIDYLTRANS-RXN)
   enzyme: UTP-monosaccharide-1-phosphate uridylyltransferase, encoded by Zm00038ab219570, Zm00038ab219580, Zm00038ab231210, Zm00038ab236770, Zm00038ab241600, Zm00038ab241610, Zm00038ab279310
8. UDP-α-D-glucose + β-D-fructofuranose 6-phosphate => sucrose 6F-phosphate + UDP + H+ (EC 2.4.1.14; SUCROSE-PHOSPHATE-SYNTHASE-RXN)
   enzyme: sucrose-phosphate synthase, encoded by Zm00038ab146160, Zm00038ab170790, Zm00038ab179840, Zm00038ab239010, Zm00038ab266950, Zm00038ab281750, Zm00038ab372860, Zm00038ab403690, Zm00038ab406160
   follows step 4
9. sucrose 6F-phosphate + H2O => sucrose + phosphate (EC 3.1.3.24; SUCROSE-PHOSPHATASE-RXN)
   enzyme: sucrose-phosphate phosphatase, encoded by Zm00038ab268080, Zm00038ab359510, Zm00038ab428350

Genes (70): Zm00038ab048820, Zm00038ab153240, Zm00038ab237600, Zm00038ab298370, Zm00038ab360760, Zm00038ab082660, Zm00038ab176060, Zm00038ab186570, Zm00038ab210760, Zm00038ab237670, Zm00038ab251190, Zm00038ab260450, Zm00038ab266750, Zm00038ab381330, Zm00038ab434740, Zm00038ab434820, Zm00038ab434870, Zm00038ab010770, Zm00038ab012680, Zm00038ab027310, Zm00038ab041710, Zm00038ab043410, Zm00038ab128790, Zm00038ab146920, Zm00038ab150720, Zm00038ab161890, Zm00038ab174620, Zm00038ab204060, Zm00038ab342640, Zm00038ab373420, Zm00038ab383480, Zm00038ab403390, Zm00038ab012420, Zm00038ab149430, Zm00038ab356690, Zm00038ab406440, Zm00038ab060970, Zm00038ab066550, Zm00038ab103260, Zm00038ab323110, Zm00038ab056650, Zm00038ab163050, Zm00038ab220090, Zm00038ab246350, Zm00038ab272140, Zm00038ab272150, Zm00038ab281050, Zm00038ab313240, Zm00038ab316010, Zm00038ab374530, Zm00038ab446970, Zm00038ab219570, Zm00038ab219580, Zm00038ab231210, Zm00038ab236770, Zm00038ab241600, Zm00038ab241610, Zm00038ab279310, Zm00038ab146160, Zm00038ab170790, Zm00038ab179840, Zm00038ab239010, Zm00038ab266950, Zm00038ab281750, Zm00038ab372860, Zm00038ab403690, Zm00038ab406160, Zm00038ab268080, Zm00038ab359510, Zm00038ab428350
